MELO3C007527 targets (part 1 of 5)
Cucumis melo, PlantRegMap

Method: promoter scan with the factor's binding motif, no further support

Genes with the motif in their promoter (8869):
MELO3C022978, MELO3C012392, MELO3C016999, MELO3C010830, MELO3C009946, MELO3C022049, MELO3C004873, MELO3C002040, MELO3C017106, MELO3C025233, MELO3C012570, MELO3C018629, MELO3C012858, MELO3C025731, MELO3C005231, MELO3C026846, MELO3C009400, MELO3C019427, MELO3C006910, MELO3C009647, MELO3C002084, MELO3C009966, MELO3C019856, MELO3C016452, MELO3C004515,
MELO3C015228, MELO3C023613, MELO3C019789, MELO3C008098, MELO3C005374, MELO3C002938, MELO3C017171, MELO3C013935, MELO3C020967, MELO3C007318, MELO3C022137, MELO3C019177, MELO3C018432, MELO3C004550, MELO3C022746, MELO3C025991, MELO3C018844, MELO3C003776, MELO3C002263, MELO3C004787, MELO3C007807, MELO3C002461, MELO3C006983, MELO3C026977, MELO3C007608,
MELO3C006451, MELO3C005455, MELO3C006009, MELO3C014301, MELO3C008582, MELO3C017831, MELO3C003555, MELO3C010890, MELO3C020068, MELO3C012558, MELO3C019724, MELO3C012659, MELO3C021799, MELO3C024038, MELO3C010113, MELO3C001566, MELO3C009458, MELO3C013466, MELO3C012831, MELO3C018677, MELO3C013745, MELO3C022406, MELO3C018806, MELO3C022994, MELO3C025138,
MELO3C006245, MELO3C002799, MELO3C026733, MELO3C014748, MELO3C020756, MELO3C007475, MELO3C017862, MELO3C004503, MELO3C019842, MELO3C006773, MELO3C017628, MELO3C025558, MELO3C016696, MELO3C012234, MELO3C021728, MELO3C003810, MELO3C024571, MELO3C009771, MELO3C005075, MELO3C025120, MELO3C007817, MELO3C007323, MELO3C021181, MELO3C016486, MELO3C025336,
MELO3C014265, MELO3C009019, MELO3C021959, MELO3C012420, MELO3C003049, MELO3C004516, MELO3C013855, MELO3C002939, MELO3C024500, MELO3C012549, MELO3C023814, MELO3C023779, MELO3C025321, MELO3C025384, MELO3C026974, MELO3C013379, MELO3C024656, MELO3C023088, MELO3C004448, MELO3C018309, MELO3C025199, MELO3C006573, MELO3C006240, MELO3C005338, MELO3C008573,
MELO3C010491, MELO3C008724, MELO3C005244, MELO3C010217, MELO3C021729, MELO3C002164, MELO3C004540, MELO3C017079, MELO3C002129, MELO3C019730, MELO3C015961, MELO3C010988, MELO3C006116, MELO3C020108, MELO3C018218, MELO3C003589, MELO3C015000, MELO3C004045, MELO3C016701, MELO3C022902, MELO3C019739, MELO3C026554, MELO3C009141, MELO3C011365, MELO3C016929,
MELO3C002418, MELO3C017727, MELO3C010585, MELO3C016381, MELO3C024881, MELO3C011224, MELO3C019295, MELO3C003139, MELO3C009584, MELO3C021590, MELO3C015965, MELO3C026945, MELO3C008804, MELO3C024292, MELO3C009014, MELO3C006921, MELO3C023956, MELO3C001685, MELO3C024874, MELO3C016483, MELO3C006502, MELO3C009474, MELO3C008428, MELO3C014715, MELO3C013982,
MELO3C023805, MELO3C011795, MELO3C020539, MELO3C022385, MELO3C008465, MELO3C024865, MELO3C004280, MELO3C010162, MELO3C024909, MELO3C017819, MELO3C002380, MELO3C016290, MELO3C012902, MELO3C021145, MELO3C003740, MELO3C013353, MELO3C009781, MELO3C003280, MELO3C005540, MELO3C018290, MELO3C020606, MELO3C013888, MELO3C023890, MELO3C020274, MELO3C008552,
MELO3C009259, MELO3C009110, MELO3C008326, MELO3C026625, MELO3C012444, MELO3C015386, MELO3C002290, MELO3C018253, MELO3C026126, MELO3C003059, MELO3C002048, MELO3C009285, MELO3C008455, MELO3C015983, MELO3C020081, MELO3C007391, MELO3C008766, MELO3C017523, MELO3C000920, MELO3C005462, MELO3C015454, MELO3C005255, MELO3C013603, MELO3C027332, MELO3C024621,
MELO3C021389, MELO3C004060, MELO3C014574, MELO3C023677, MELO3C003475, MELO3C024203, MELO3C015574, MELO3C017116, MELO3C005109, MELO3C000890, MELO3C012413, MELO3C008150, MELO3C021749, MELO3C010170, MELO3C007143, MELO3C009068, MELO3C025466, MELO3C024018, MELO3C010996, MELO3C023967, MELO3C000999, MELO3C005668, MELO3C016043, MELO3C026614, MELO3C005654,
MELO3C013087, MELO3C018054, MELO3C023510, MELO3C017410, MELO3C017142, MELO3C020453, MELO3C016956, MELO3C013225, MELO3C023725, MELO3C020409, MELO3C025053, MELO3C012129, MELO3C021731, MELO3C005748, MELO3C013764, MELO3C014925, MELO3C003119, MELO3C014609, MELO3C023642, MELO3C017943, MELO3C012532, MELO3C002530, MELO3C009220, MELO3C015746, MELO3C009018,
MELO3C002224, MELO3C002199, MELO3C022282, MELO3C020013, MELO3C011078, MELO3C022663, MELO3C024702, MELO3C000553, MELO3C001310, MELO3C006556, MELO3C008408, MELO3C013600, MELO3C003763, MELO3C022294, MELO3C008614, MELO3C012142, MELO3C010844, MELO3C007785, MELO3C010251, MELO3C008325, MELO3C012075, MELO3C002705, MELO3C009468, MELO3C001955, MELO3C007249,
MELO3C021830, MELO3C020980, MELO3C023059, MELO3C023558, MELO3C023096, MELO3C012483, MELO3C001111, MELO3C025269, MELO3C019744, MELO3C002605, MELO3C018795, MELO3C027171, MELO3C006889, MELO3C018462, MELO3C014708, MELO3C002029, MELO3C018157, MELO3C003379, MELO3C000249, MELO3C012781, MELO3C025486, MELO3C004880, MELO3C025295, MELO3C012994, MELO3C004612,
MELO3C020928, MELO3C009440, MELO3C019601, MELO3C024951, MELO3C026503, MELO3C023029, MELO3C012561, MELO3C010471, MELO3C007826, MELO3C015225, MELO3C023128, MELO3C005490, MELO3C013431, MELO3C004163, MELO3C023106, MELO3C007654, MELO3C004786, MELO3C007713, MELO3C022059, MELO3C006312, MELO3C010953, MELO3C022571, MELO3C026810, MELO3C010501, MELO3C020726,
MELO3C004214, MELO3C025297, MELO3C006649, MELO3C008863, MELO3C021471, MELO3C009136, MELO3C010898, MELO3C021293, MELO3C008661, MELO3C017099, MELO3C008548, MELO3C011124, MELO3C019072, MELO3C004129, MELO3C002153, MELO3C012737, MELO3C016048, MELO3C020324, MELO3C021054, MELO3C024788, MELO3C006923, MELO3C004367, MELO3C001916, MELO3C009075, MELO3C024232,
MELO3C017112, MELO3C021151, MELO3C013330, MELO3C009626, MELO3C007760, MELO3C022429, MELO3C002206, MELO3C006771, MELO3C010633, MELO3C016450, MELO3C002508, MELO3C007944, MELO3C003908, MELO3C016020, MELO3C005239, MELO3C004619, MELO3C016941, MELO3C024884, MELO3C021589, MELO3C015366, MELO3C006760, MELO3C020998, MELO3C005769, MELO3C014948, MELO3C026727,
MELO3C009927, MELO3C026880, MELO3C019715, MELO3C026639, MELO3C015391, MELO3C019679, MELO3C019085, MELO3C023151, MELO3C015094, MELO3C009845, MELO3C002275, MELO3C004002, MELO3C023303, MELO3C021564, MELO3C017240, MELO3C018259, MELO3C020140, MELO3C008810, MELO3C010355, MELO3C002845, MELO3C010186, MELO3C011305, MELO3C011891, MELO3C003384, MELO3C022376,
MELO3C020562, MELO3C016719, MELO3C009054, MELO3C002744, MELO3C006564, MELO3C009922, MELO3C021221, MELO3C024769, MELO3C015031, MELO3C023912, MELO3C015516, MELO3C006230, MELO3C019432, MELO3C025570, MELO3C008034, MELO3C025338, MELO3C007328, MELO3C021210, MELO3C015067, MELO3C018834, MELO3C012362, MELO3C020187, MELO3C017338, MELO3C003619, MELO3C009731,
MELO3C004736, MELO3C011878, MELO3C013533, MELO3C025086, MELO3C016182, MELO3C007579, MELO3C003815, MELO3C005841, MELO3C022458, MELO3C017045, MELO3C026459, MELO3C017134, MELO3C008793, MELO3C013307, MELO3C019818, MELO3C021480, MELO3C016854, MELO3C023205, MELO3C008791, MELO3C006486, MELO3C015490, MELO3C018542, MELO3C023799, MELO3C008902, MELO3C002662,
MELO3C017023, MELO3C009065, MELO3C003709, MELO3C015615, MELO3C018179, MELO3C008488, MELO3C008480, MELO3C002860, MELO3C002978, MELO3C023626, MELO3C006344, MELO3C015769, MELO3C026740, MELO3C005799, MELO3C019973, MELO3C005085, MELO3C025364, MELO3C024876, MELO3C007524, MELO3C006896, MELO3C014015, MELO3C022455, MELO3C018964, MELO3C007676, MELO3C014576,
MELO3C026065, MELO3C011546, MELO3C021142, MELO3C003678, MELO3C020814, MELO3C027135, MELO3C004112, MELO3C016088, MELO3C019019, MELO3C011097, MELO3C018946, MELO3C002289, MELO3C005306, MELO3C013009, MELO3C011308, MELO3C014558, MELO3C008416, MELO3C017113, MELO3C006695, MELO3C024240, MELO3C026510, MELO3C010680, MELO3C003580, MELO3C017514, MELO3C007732,
MELO3C018431, MELO3C007128, MELO3C019994, MELO3C016562, MELO3C016214, MELO3C004666, MELO3C018661, MELO3C012353, MELO3C025069, MELO3C002324, MELO3C017363, MELO3C007852, MELO3C006389, MELO3C016735, MELO3C008818, MELO3C014392, MELO3C016236, MELO3C009672, MELO3C025672, MELO3C023314, MELO3C026310, MELO3C005123, MELO3C005354, MELO3C006433, MELO3C005735,
MELO3C008654, MELO3C016476, MELO3C024968, MELO3C014329, MELO3C006967, MELO3C024964, MELO3C011910, MELO3C013692, MELO3C014626, MELO3C006106, MELO3C024904, MELO3C018693, MELO3C001959, MELO3C017219, MELO3C004204, MELO3C014420, MELO3C022074, MELO3C015513, MELO3C027052, MELO3C002076, MELO3C018772, MELO3C008608, MELO3C017898, MELO3C005651, MELO3C010129,
MELO3C007667, MELO3C005463, MELO3C000080, MELO3C026144, MELO3C021202, MELO3C025957, MELO3C026206, MELO3C025740, MELO3C004511, MELO3C013358, MELO3C016903, MELO3C011558, MELO3C026698, MELO3C002969, MELO3C023045, MELO3C026691, MELO3C008033, MELO3C022101, MELO3C001956, MELO3C003651, MELO3C022968, MELO3C019563, MELO3C013649, MELO3C025741, MELO3C025891,
MELO3C011669, MELO3C014288, MELO3C007985, MELO3C014603, MELO3C007162, MELO3C002381, MELO3C022158, MELO3C007661, MELO3C013171, MELO3C019754, MELO3C023627, MELO3C009030, MELO3C011572, MELO3C017559, MELO3C004749, MELO3C005538, MELO3C019777, MELO3C014761, MELO3C008262, MELO3C004218, MELO3C014492, MELO3C020554, MELO3C023722, MELO3C026652, MELO3C004732,
MELO3C009785, MELO3C023337, MELO3C010064, MELO3C026629, MELO3C025521, MELO3C027408, MELO3C016846, MELO3C018221, MELO3C024406, MELO3C025310, MELO3C016619, MELO3C016830, MELO3C020738, MELO3C016816, MELO3C005174, MELO3C013766, MELO3C011052, MELO3C002342, MELO3C015417, MELO3C013748, MELO3C026724, MELO3C024031, MELO3C002255, MELO3C007572, MELO3C018254,
MELO3C025091, MELO3C002588, MELO3C015117, MELO3C018078, MELO3C015502, MELO3C021722, MELO3C017813, MELO3C024809, MELO3C016776, MELO3C012990, MELO3C015963, MELO3C010596, MELO3C008512, MELO3C004502, MELO3C012250, MELO3C002848, MELO3C004974, MELO3C010981, MELO3C020800, MELO3C023929, MELO3C005793, MELO3C008141, MELO3C006543, MELO3C024172, MELO3C018238,
MELO3C005237, MELO3C001307, MELO3C013622, MELO3C017515, MELO3C008376, MELO3C015093, MELO3C015914, MELO3C019202, MELO3C007181, MELO3C015884, MELO3C026058, MELO3C024059, MELO3C007051, MELO3C014088, MELO3C023339, MELO3C026941, MELO3C008663, MELO3C018889, MELO3C007463, MELO3C006927, MELO3C025901, MELO3C021111, MELO3C016588, MELO3C022876, MELO3C005760,
MELO3C014372, MELO3C018445, MELO3C026347, MELO3C004426, MELO3C010246, MELO3C007565, MELO3C011319, MELO3C007195, MELO3C026615, MELO3C017046, MELO3C008341, MELO3C022974, MELO3C011391, MELO3C013406, MELO3C008426, MELO3C019663, MELO3C002696, MELO3C012699, MELO3C021898, MELO3C013315, MELO3C021538, MELO3C007409, MELO3C018166, MELO3C006047, MELO3C007136,
MELO3C007282, MELO3C025426, MELO3C004816, MELO3C019836, MELO3C015467, MELO3C014552, MELO3C007924, MELO3C004395, MELO3C026360, MELO3C008409, MELO3C009032, MELO3C026171, MELO3C014565, MELO3C012966, MELO3C015377, MELO3C010295, MELO3C015903, MELO3C024461, MELO3C018714, MELO3C014823, MELO3C002059, MELO3C009059, MELO3C022289, MELO3C010939, MELO3C018306,
MELO3C005731, MELO3C007536, MELO3C009266, MELO3C007934, MELO3C011550, MELO3C022265, MELO3C005122, MELO3C008787, MELO3C019780, MELO3C024844, MELO3C021502, MELO3C014654, MELO3C008736, MELO3C004380, MELO3C023853, MELO3C025870, MELO3C015536, MELO3C017162, MELO3C019298, MELO3C024372, MELO3C004495, MELO3C020386, MELO3C007425, MELO3C020248, MELO3C019561,
MELO3C017348, MELO3C027393, MELO3C025318, MELO3C004907, MELO3C009272, MELO3C024227, MELO3C024287, MELO3C000750, MELO3C010758, MELO3C024525, MELO3C009324, MELO3C007311, MELO3C003718, MELO3C024799, MELO3C006882, MELO3C006661, MELO3C023514, MELO3C011368, MELO3C001999, MELO3C022355, MELO3C011432, MELO3C014611, MELO3C013911, MELO3C017921, MELO3C008576,
MELO3C023388, MELO3C022314, MELO3C019483, MELO3C024320, MELO3C026778, MELO3C004543, MELO3C018440, MELO3C018292, MELO3C024425, MELO3C005132, MELO3C002612, MELO3C005143, MELO3C016683, MELO3C010117, MELO3C008152, MELO3C011993, MELO3C006664, MELO3C017992, MELO3C012082, MELO3C012474, MELO3C009293, MELO3C026545, MELO3C003933, MELO3C011987, MELO3C001933,
MELO3C017095, MELO3C024516, MELO3C017058, MELO3C002771, MELO3C007119, MELO3C005652, MELO3C004803, MELO3C016237, MELO3C012972, MELO3C004321, MELO3C004733, MELO3C009551, MELO3C017003, MELO3C002558, MELO3C010540, MELO3C003202, MELO3C026621, MELO3C013527, MELO3C000168, MELO3C021858, MELO3C019385, MELO3C010849, MELO3C003710, MELO3C017475, MELO3C019774,
MELO3C000210, MELO3C025099, MELO3C001045, MELO3C020143, MELO3C022139, MELO3C015362, MELO3C024925, MELO3C021580, MELO3C012882, MELO3C005674, MELO3C008977, MELO3C010897, MELO3C024861, MELO3C023012, MELO3C023331, MELO3C014922, MELO3C023777, MELO3C018871, MELO3C007191, MELO3C018449, MELO3C013981, MELO3C018878, MELO3C001944, MELO3C023010, MELO3C011576,
MELO3C022763, MELO3C016628, MELO3C003413, MELO3C024041, MELO3C002481, MELO3C023389, MELO3C014501, MELO3C007320, MELO3C009912, MELO3C017861, MELO3C011602, MELO3C017845, MELO3C020380, MELO3C007989, MELO3C009908, MELO3C004520, MELO3C013205, MELO3C020030, MELO3C020028, MELO3C007548, MELO3C024080, MELO3C019807, MELO3C003732, MELO3C002200, MELO3C002341,
MELO3C006605, MELO3C012623, MELO3C011555, MELO3C011534, MELO3C016932, MELO3C023263, MELO3C008234, MELO3C012560, MELO3C007537, MELO3C005600, MELO3C024673, MELO3C018646, MELO3C002043, MELO3C002809, MELO3C006265, MELO3C011656, MELO3C025866, MELO3C020626, MELO3C007167, MELO3C013802, MELO3C012381, MELO3C015622, MELO3C018229, MELO3C018867, MELO3C018787,
MELO3C025386, MELO3C020007, MELO3C003126, MELO3C021642, MELO3C026487, MELO3C013361, MELO3C003783, MELO3C021061, MELO3C005301, MELO3C021954, MELO3C004874, MELO3C025343, MELO3C005629, MELO3C016202, MELO3C015707, MELO3C011765, MELO3C008920, MELO3C015726, MELO3C010270, MELO3C024965, MELO3C026007, MELO3C005819, MELO3C011936, MELO3C014965, MELO3C018561,
MELO3C023066, MELO3C012389, MELO3C027354, MELO3C014546, MELO3C014383, MELO3C025406, MELO3C012906, MELO3C018816, MELO3C018667, MELO3C023869, MELO3C026648, MELO3C020186, MELO3C024091, MELO3C010949, MELO3C014838, MELO3C005967, MELO3C024899, MELO3C010630, MELO3C026955, MELO3C025584, MELO3C017377, MELO3C021583, MELO3C024574, MELO3C022060, MELO3C019643,
MELO3C008579, MELO3C017526, MELO3C024821, MELO3C004854, MELO3C026306, MELO3C023950, MELO3C010752, MELO3C026106, MELO3C024323, MELO3C008826, MELO3C022495, MELO3C013528, MELO3C026449, MELO3C012034, MELO3C002490, MELO3C014179, MELO3C007131, MELO3C002766, MELO3C007134, MELO3C006694, MELO3C026211, MELO3C002564, MELO3C006158, MELO3C019397, MELO3C010268,
MELO3C014795, MELO3C011940, MELO3C025755, MELO3C009568, MELO3C008026, MELO3C017540, MELO3C013047, MELO3C008236, MELO3C005242, MELO3C007189, MELO3C013739, MELO3C010782, MELO3C014337, MELO3C009465, MELO3C023604, MELO3C006584, MELO3C006870, MELO3C014878, MELO3C020392, MELO3C024488, MELO3C007325, MELO3C019782, MELO3C000240, MELO3C000485, MELO3C020451,
MELO3C005657, MELO3C022897, MELO3C008835, MELO3C005661, MELO3C010784, MELO3C008507, MELO3C025776, MELO3C020757, MELO3C020157, MELO3C009548, MELO3C008255, MELO3C023678, MELO3C004967, MELO3C011520, MELO3C014613, MELO3C018145, MELO3C000945, MELO3C024312, MELO3C012374, MELO3C007040, MELO3C017122, MELO3C019764, MELO3C003647, MELO3C000378, MELO3C015546,
MELO3C013615, MELO3C011771, MELO3C002182, MELO3C026236, MELO3C018448, MELO3C007087, MELO3C027036, MELO3C022529, MELO3C015658, MELO3C023719, MELO3C025307, MELO3C011119, MELO3C024036, MELO3C008696, MELO3C004083, MELO3C013808, MELO3C017846, MELO3C004320, MELO3C017849, MELO3C000058, MELO3C019799, MELO3C021917, MELO3C016311, MELO3C005816, MELO3C014308,
MELO3C002677, MELO3C019553, MELO3C010913, MELO3C008469, MELO3C014864, MELO3C024722, MELO3C007172, MELO3C003402, MELO3C004958, MELO3C010480, MELO3C004892, MELO3C002079, MELO3C018430, MELO3C020359, MELO3C020710, MELO3C013480, MELO3C004213, MELO3C002031, MELO3C019982, MELO3C020450, MELO3C007333, MELO3C003100, MELO3C022544, MELO3C008434, MELO3C006284,
MELO3C005517, MELO3C007510, MELO3C011484, MELO3C003507, MELO3C020446, MELO3C025758, MELO3C023893, MELO3C015943, MELO3C013383, MELO3C004074, MELO3C009038, MELO3C011134, MELO3C027324, MELO3C005885, MELO3C014489, MELO3C013331, MELO3C025231, MELO3C011420, MELO3C019621, MELO3C008111, MELO3C009829, MELO3C023876, MELO3C021455, MELO3C009789, MELO3C015888,
MELO3C012526, MELO3C006186, MELO3C024529, MELO3C015994, MELO3C023356, MELO3C020966, MELO3C026166, MELO3C007758, MELO3C003492, MELO3C008041, MELO3C001290, MELO3C005718, MELO3C014674, MELO3C022343, MELO3C007867, MELO3C019346, MELO3C000432, MELO3C008612, MELO3C026073, MELO3C009428, MELO3C005707, MELO3C015643, MELO3C009661, MELO3C026291, MELO3C025260,
MELO3C007212, MELO3C013115, MELO3C020047, MELO3C008913, MELO3C005305, MELO3C007454, MELO3C005834, MELO3C018314, MELO3C023149, MELO3C023982, MELO3C026254, MELO3C017170, MELO3C004412, MELO3C019027, MELO3C000745, MELO3C007507, MELO3C013895, MELO3C023478, MELO3C004461, MELO3C006343, MELO3C026587, MELO3C021812, MELO3C022117, MELO3C024938, MELO3C010662,
MELO3C021750, MELO3C002312, MELO3C006693, MELO3C013297, MELO3C002087, MELO3C016245, MELO3C002883, MELO3C005046, MELO3C017141, MELO3C011178, MELO3C023280, MELO3C026169, MELO3C006482, MELO3C007527, MELO3C024279, MELO3C007015, MELO3C010631, MELO3C004124, MELO3C014938, MELO3C015549, MELO3C005422, MELO3C016661, MELO3C019560, MELO3C023499, MELO3C016935,
MELO3C023464, MELO3C004589, MELO3C005965, MELO3C015251, MELO3C003135, MELO3C026468, MELO3C014430, MELO3C026214, MELO3C017230, MELO3C010620, MELO3C006531, MELO3C005344, MELO3C001361, MELO3C016434, MELO3C006612, MELO3C026230, MELO3C000794, MELO3C006045, MELO3C011929, MELO3C008668, MELO3C011810, MELO3C013762, MELO3C018473, MELO3C017575, MELO3C007406,
MELO3C018264, MELO3C005899, MELO3C010530, MELO3C002198, MELO3C007783, MELO3C002639, MELO3C016179, MELO3C017258, MELO3C025056, MELO3C006724, MELO3C014425, MELO3C005415, MELO3C010919, MELO3C013094, MELO3C006051, MELO3C001973, MELO3C018080, MELO3C011685, MELO3C006905, MELO3C019977, MELO3C013667, MELO3C009791, MELO3C014448, MELO3C003570, MELO3C010185,
MELO3C014423, MELO3C013730, MELO3C022817, MELO3C014689, MELO3C003730, MELO3C025153, MELO3C008000, MELO3C010737, MELO3C006371, MELO3C017273, MELO3C007070, MELO3C006403, MELO3C014969, MELO3C003191, MELO3C016459, MELO3C010017, MELO3C005752, MELO3C017877, MELO3C006538, MELO3C004000, MELO3C022756, MELO3C013758, MELO3C024805, MELO3C015020, MELO3C021832,
MELO3C023249, MELO3C005397, MELO3C012394, MELO3C004127, MELO3C018223, MELO3C006434, MELO3C020521, MELO3C015207, MELO3C004604, MELO3C015910, MELO3C020076, MELO3C026954, MELO3C010189, MELO3C024947, MELO3C025623, MELO3C013805, MELO3C016797, MELO3C008659, MELO3C023465, MELO3C023401, MELO3C011015, MELO3C021037, MELO3C019974, MELO3C018898, MELO3C025061,
MELO3C018190, MELO3C010896, MELO3C014046, MELO3C009928, MELO3C009385, MELO3C004126, MELO3C011591, MELO3C017766, MELO3C002507, MELO3C006784, MELO3C020317, MELO3C012785, MELO3C005882, MELO3C006322, MELO3C013289, MELO3C004499, MELO3C005433, MELO3C004454, MELO3C024700, MELO3C006243, MELO3C017815, MELO3C018807, MELO3C015577, MELO3C005035, MELO3C021509,
MELO3C023825, MELO3C003491, MELO3C012937, MELO3C009430, MELO3C026369, MELO3C006023, MELO3C014881, MELO3C016069, MELO3C011654, MELO3C009751, MELO3C014522, MELO3C017402, MELO3C025761, MELO3C015177, MELO3C026673, MELO3C003192, MELO3C014639, MELO3C021144, MELO3C024400, MELO3C021767, MELO3C019590, MELO3C027301, MELO3C003833, MELO3C022759, MELO3C015600,
MELO3C006373, MELO3C014363, MELO3C014017, MELO3C009263, MELO3C005019, MELO3C022537, MELO3C015317, MELO3C024949, MELO3C019624, MELO3C016963, MELO3C003733, MELO3C014756, MELO3C020810, MELO3C010601, MELO3C004294, MELO3C006727, MELO3C005672, MELO3C026276, MELO3C010871, MELO3C008563, MELO3C004130, MELO3C007776, MELO3C004109, MELO3C009801, MELO3C008281,
MELO3C005366, MELO3C015106, MELO3C026394, MELO3C006348, MELO3C024898, MELO3C008389, MELO3C012977, MELO3C027175, MELO3C009688, MELO3C016871, MELO3C016881, MELO3C014814, MELO3C026141, MELO3C015601, MELO3C016977, MELO3C004862, MELO3C017712, MELO3C001988, MELO3C011217, MELO3C010952, MELO3C008785, MELO3C012252, MELO3C016934, MELO3C012879, MELO3C005959,
MELO3C023999, MELO3C009231, MELO3C021976, MELO3C025182, MELO3C020829, MELO3C023633, MELO3C015347, MELO3C007151, MELO3C012076, MELO3C024399, MELO3C009648, MELO3C016075, MELO3C013362, MELO3C025055, MELO3C011899, MELO3C018013, MELO3C007215, MELO3C014424, MELO3C006267, MELO3C003101, MELO3C016371, MELO3C011348, MELO3C022426, MELO3C007082, MELO3C017994,
MELO3C008535, MELO3C005339, MELO3C016076, MELO3C023022, MELO3C006368, MELO3C022695, MELO3C023419, MELO3C024646, MELO3C023822, MELO3C013190, MELO3C012070, MELO3C005375, MELO3C010672, MELO3C007998, MELO3C026742, MELO3C026175, MELO3C027296, MELO3C021230, MELO3C002011, MELO3C004975, MELO3C023930, MELO3C015450, MELO3C025768, MELO3C018935, MELO3C011051,
MELO3C009399, MELO3C000615, MELO3C018890, MELO3C009747, MELO3C023733, MELO3C011980, MELO3C016443, MELO3C007305, MELO3C005359, MELO3C013374, MELO3C005478, MELO3C014293, MELO3C018211, MELO3C011214, MELO3C023334, MELO3C018051, MELO3C020498, MELO3C016630, MELO3C002768, MELO3C005580, MELO3C024123, MELO3C017415, MELO3C007849, MELO3C009936, MELO3C010565,
MELO3C026324, MELO3C014435, MELO3C005784, MELO3C018950, MELO3C016369, MELO3C005398, MELO3C011731, MELO3C005807, MELO3C024379, MELO3C018366, MELO3C014437, MELO3C008756, MELO3C005777, MELO3C024866, MELO3C003326, MELO3C019725, MELO3C023659, MELO3C025424, MELO3C021701, MELO3C026967, MELO3C024490, MELO3C005862, MELO3C026055, MELO3C027255, MELO3C013563,
MELO3C013920, MELO3C010944, MELO3C012408, MELO3C019263, MELO3C012788, MELO3C006238, MELO3C002334, MELO3C019160, MELO3C009528, MELO3C007317, MELO3C011080, MELO3C015702, MELO3C002560, MELO3C010786, MELO3C025326, MELO3C020164, MELO3C009906, MELO3C020669, MELO3C014733, MELO3C016297, MELO3C027001, MELO3C003829, MELO3C014527, MELO3C014865, MELO3C022329,
MELO3C000520, MELO3C011491, MELO3C004444, MELO3C021603, MELO3C011115, MELO3C021624, MELO3C019373, MELO3C009533, MELO3C018746, MELO3C009475, MELO3C003012, MELO3C011089, MELO3C009193, MELO3C000099, MELO3C003830, MELO3C013238, MELO3C008106, MELO3C016378, MELO3C004713, MELO3C015363, MELO3C008212, MELO3C016193, MELO3C013925, MELO3C026415, MELO3C011620,
MELO3C019157, MELO3C022408, MELO3C019073, MELO3C018031, MELO3C021688, MELO3C007752, MELO3C008586, MELO3C005905, MELO3C017420, MELO3C026856, MELO3C015405, MELO3C020841, MELO3C003021, MELO3C015826, MELO3C022450, MELO3C019925, MELO3C020377, MELO3C016924, MELO3C014867, MELO3C009745, MELO3C009529, MELO3C019884, MELO3C005689, MELO3C002124, MELO3C002479,
MELO3C011864, MELO3C007177, MELO3C024859, MELO3C011672, MELO3C005878, MELO3C022517, MELO3C011270, MELO3C014305, MELO3C014840, MELO3C018931, MELO3C008344, MELO3C005935, MELO3C011079, MELO3C011437, MELO3C007626, MELO3C021979, MELO3C003634, MELO3C004935, MELO3C000949, MELO3C015253, MELO3C023191, MELO3C026152, MELO3C009178, MELO3C017914, MELO3C013222,
MELO3C009854, MELO3C002678, MELO3C015274, MELO3C013418, MELO3C015343, MELO3C020529, MELO3C014731, MELO3C013215, MELO3C019929, MELO3C009187, MELO3C017200, MELO3C008314, MELO3C009099, MELO3C008959, MELO3C011180, MELO3C022532, MELO3C023804, MELO3C016121, MELO3C003474, MELO3C009036, MELO3C006323, MELO3C017459, MELO3C009342, MELO3C007640, MELO3C012421,
MELO3C013694, MELO3C011259, MELO3C005743, MELO3C014909, MELO3C017318, MELO3C022979, MELO3C013124, MELO3C018347, MELO3C007113, MELO3C005178, MELO3C006618, MELO3C011471, MELO3C012809, MELO3C023379, MELO3C022177, MELO3C005357, MELO3C014307, MELO3C003861, MELO3C003321, MELO3C010977, MELO3C013078, MELO3C002204, MELO3C024854, MELO3C007986, MELO3C006785,
MELO3C020620, MELO3C005711, MELO3C004279, MELO3C025205, MELO3C019457, MELO3C024392, MELO3C002132, MELO3C015277, MELO3C004756, MELO3C018891, MELO3C007071, MELO3C005804, MELO3C021330, MELO3C011990, MELO3C012791, MELO3C011944, MELO3C006349, MELO3C013934, MELO3C021240, MELO3C010068, MELO3C012550, MELO3C005640, MELO3C007489, MELO3C021563, MELO3C021474,
MELO3C023943, MELO3C003295, MELO3C012338, MELO3C005278, MELO3C021160, MELO3C012043, MELO3C009207, MELO3C012244, MELO3C017829, MELO3C017104, MELO3C026598, MELO3C016368, MELO3C022246, MELO3C019504, MELO3C024750, MELO3C000447, MELO3C026288, MELO3C014434, MELO3C003320, MELO3C009512, MELO3C006671, MELO3C013578, MELO3C026148, MELO3C007619, MELO3C006812,
MELO3C014119, MELO3C007491, MELO3C007358, MELO3C010941, MELO3C021395, MELO3C005089, MELO3C025232, MELO3C021193, MELO3C005128, MELO3C010950, MELO3C026474, MELO3C006022, MELO3C003025, MELO3C004231, MELO3C025210, MELO3C013869, MELO3C016149, MELO3C002150, MELO3C026168, MELO3C010155, MELO3C008271, MELO3C020613, MELO3C008207, MELO3C020162, MELO3C022383,
MELO3C017136, MELO3C019999, MELO3C019617, MELO3C004438, MELO3C007103, MELO3C006020, MELO3C006423, MELO3C008127, MELO3C023409, MELO3C008265, MELO3C015469, MELO3C018638, MELO3C017794, MELO3C008148, MELO3C004822, MELO3C007023, MELO3C021082, MELO3C022734, MELO3C008184, MELO3C024350, MELO3C023686, MELO3C026305, MELO3C011662, MELO3C023989, MELO3C024289,
MELO3C014560, MELO3C011722, MELO3C005596, MELO3C017181, MELO3C009921, MELO3C010623, MELO3C021978, MELO3C019171, MELO3C019467, MELO3C016889, MELO3C010528, MELO3C009479, MELO3C017586, MELO3C007912, MELO3C015618, MELO3C021779, MELO3C005595, MELO3C025541, MELO3C012983, MELO3C025710, MELO3C021294, MELO3C021102, MELO3C008461, MELO3C026596, MELO3C018343
